Oxidative phosphorylation - Streptomyces halobius
KEGG pathway shau00190
Organism: Streptomyces halobius (Prokaryotes > Bacteria > Actinomycetota > Streptomyces)
Genes are placed on KEGG's reference pathway by orthology. The organism may not use every step.
Only part of this genome's gene assignments is listed here.
Class: Metabolism > Energy metabolism

[Reactions]
- Succinate + Quinone => Fumarate + Hydroquinone. Quinone + Succinate <=> Hydroquinone + Fumarate (R02164, EC 1.3.5.1). Catalysed by succinate dehydrogenase flavoprotein subunit: K9S39_16895, sdhA (K9S39_17825), K9S39_32860; succinate dehydrogenase iron-sulfur subunit: K9S39_16900, K9S39_17830, K9S39_32855; succinate dehydrogenase cytochrome b subunit: sdhC (K9S39_17815), K9S39_32865; succinate dehydrogenase membrane anchor subunit: K9S39_17820.
- Ubiquinone + NADH + H+ => Ubiquinol + NAD+. Ubiquinone + NADH + H+ + 4 H+ <=> Ubiquinol + NAD+ + 4 H+ (R11945, EC 7.1.1.2). Catalysed by NADH-quinone oxidoreductase subunit A: K9S39_24735; NADH-quinone oxidoreductase subunit C: K9S39_24745, K9S39_24890; NADH-quinone oxidoreductase subunit E: nuoE (K9S39_24755); NADH-quinone oxidoreductase subunit F: nuoF (K9S39_24760); NADH-quinone oxidoreductase subunit H: nuoH (K9S39_24770); NADH-quinone oxidoreductase subunit K: nuoK (K9S39_24785), nuoK (K9S39_24910); NADH-quinone oxidoreductase subunit N: K9S39_24925.

[Other genes on the map]
- cydB (K9S39_22325): cytochrome bd ubiquinol oxidase subunit II [K00426; EC 7.1.1.7]
- atpB (K9S39_15630): F-type H+-transporting ATPase subunit a [K02108]
- atpE (K9S39_15625): F-type H+-transporting ATPase subunit c [K02110]
- atpA (K9S39_15610): F-type H+/Na+-transporting ATPase subunit alpha [K02111; EC 7.1.2.2, 7.2.2.1]
- atpD (K9S39_15600): F-type H+/Na+-transporting ATPase subunit beta [K02112; EC 7.1.2.2, 7.2.2.1]
- ctaD (K9S39_02125): cytochrome c oxidase subunit I [K02274; EC 7.1.1.9]
- ctaD (K9S39_32315): cytochrome c oxidase subunit I [K02274; EC 7.1.1.9]
- ctaD (K9S39_34270): cytochrome c oxidase subunit I [K02274; EC 7.1.1.9]
- coxB (K9S39_32310): cytochrome c oxidase subunit II [K02275; EC 7.1.1.9]

[Modules complete in this genome]
- NADH:quinone oxidoreductase, prokaryotes (M00144)
- Succinate dehydrogenase, prokaryotes (M00149)
- Cytochrome c oxidase, prokaryotes (M00155)
- F-type ATPase, prokaryotes and chloroplasts (M00157)
